Pathway: Alanine, aspartate and glutamate metabolism - Erysipelotrichaceae bacterium I46
KEGG pathway erb00250
Organism: Erysipelotrichaceae bacterium I46 (Prokaryotes > Bacteria > other Bacillota > unclassified Erysipelotrichaceae)
Genes are placed on KEGG's reference pathway by orthology. The organism may not use every step.
Class: Metabolism > Amino acid metabolism

[Reactions]
  L-Glutamate <=> Ammonia + 2-Oxoglutarate. L-Glutamate + NADP+ + H2O <=> 2-Oxoglutarate + Ammonia + NADPH + H+ (R00248, EC 1.4.1.13, 1.4.1.4). Catalysed by glutamate dehydrogenase (NADP+): A4V01_09780, A4V01_11415; glutamate synthase (NADPH) small chain: A4V01_12170.
  L-Glutamine + 2-Oxoglutarate => L-Glutamate. 2 L-Glutamate + NADP+ <=> L-Glutamine + 2-Oxoglutarate + NADPH + H+ (R00114, EC 1.4.1.13). Catalysed by glutamate synthase (NADPH) small chain: A4V01_12170.
  L-Glutamate => L-Glutamine. ATP + L-Glutamate + Ammonia <=> ADP + Orthophosphate + L-Glutamine (R00253, EC 6.3.1.2). Catalysed by glutamine synthetase: A4V01_08475, A4V01_11395, A4V01_11420, A4V01_12360.
  L-Glutamine => Ammonia + L-Glutamate. L-Glutamine + H2O <=> L-Glutamate + Ammonia (R00256, EC 6.3.5.5). Catalysed by carbamoyl-phosphate synthase large subunit: A4V01_14915, A4V01_14945; carbamoyl-phosphate synthase small subunit: A4V01_14920, A4V01_14950.
  L-Glutamine => Carbamoyl phosphate. 2 ATP + L-Glutamine + HCO3- + H2O <=> 2 ADP + Orthophosphate + L-Glutamate + Carbamoyl phosphate (R00575, EC 6.3.5.5). Catalysed by carbamoyl-phosphate synthase large subunit: A4V01_14915, A4V01_14945; carbamoyl-phosphate synthase small subunit: A4V01_14920, A4V01_14950.
  L-Glutamine => D-Glucosamine 6-phosphate. L-Glutamine + D-Fructose 6-phosphate <=> L-Glutamate + D-Glucosamine 6-phosphate (R00768, EC 2.6.1.16). Catalysed by glutamine---fructose-6-phosphate transaminase (isomerizing): A4V01_04960, A4V01_00575.
  L-Glutamine => 5-Phosphoribosylamine. 5-Phosphoribosylamine + Diphosphate + L-Glutamate <=> L-Glutamine + 5-Phospho-alpha-D-ribose 1-diphosphate + H2O (R01072, EC 2.4.2.14). Catalysed by amidophosphoribosyltransferase: A4V01_11435, A4V01_07595.
  L-Aspartate => Oxaloacetate. L-Aspartate + H2O + Oxygen <=> Oxaloacetate + Ammonia + Hydrogen peroxide (R00357, EC 1.4.3.16). Catalysed by L-aspartate oxidase: A4V01_02560.
  L-Aspartate => L-Asparagine. ATP + L-Aspartate + Ammonia <=> AMP + Diphosphate + L-Asparagine (R00483, EC 6.3.1.1). Catalysed by aspartate--ammonia ligase: A4V01_09700.
  L-Asparagine => L-Aspartate. L-Asparagine + H2O <=> L-Aspartate + Ammonia (R00485, EC 3.5.1.1). Catalysed by L-asparaginase: A4V01_08155.
  L-Aspartate => Fumarate. L-Aspartate <=> Fumarate + Ammonia (R00490, EC 4.3.1.1). Catalysed by aspartate ammonia-lyase: aspA (A4V01_11380).
  L-Aspartate <=> L-Asparagine. ATP + L-Aspartate + L-Glutamine + H2O <=> AMP + Diphosphate + L-Asparagine + L-Glutamate (R00578, EC 6.3.5.4). Catalysed by asparagine synthase (glutamine-hydrolysing): A4V01_06705, A4V01_11430.
  L-Aspartate => N6-(1,2-Dicarboxyethyl)-AMP. GTP + IMP + L-Aspartate <=> GDP + Orthophosphate + N6-(1,2-Dicarboxyethyl)-AMP (R01135, EC 6.3.4.4). Catalysed by adenylosuccinate synthase: A4V01_12355.
  N6-(1,2-Dicarboxyethyl)-AMP => Fumarate. N6-(1,2-Dicarboxyethyl)-AMP <=> Fumarate + AMP (R01083, EC 4.3.2.2). Catalysed by adenylosuccinate lyase: A4V01_12375.
  L-Aspartate => N-Carbamoyl-L-aspartate. Carbamoyl phosphate + L-Aspartate <=> Orthophosphate + N-Carbamoyl-L-aspartate (R01397, EC 2.1.3.2). Catalysed by aspartate carbamoyltransferase catalytic subunit: A4V01_14960.
  L-Aspartate => N-(L-Arginino)succinate. ATP + L-Citrulline + L-Aspartate <=> AMP + Diphosphate + N-(L-Arginino)succinate (R01954, EC 6.3.4.5). Catalysed by argininosuccinate synthase: A4V01_14610.
  N-(L-Arginino)succinate => Fumarate. N-(L-Arginino)succinate <=> Fumarate + L-Arginine (R01086, EC 4.3.2.1). Catalysed by argininosuccinate lyase: A4V01_14605.

[Compounds on the reference map, across all species]
Ammonia; Pyruvate; L-Glutamate; 2-Oxoglutarate; Oxaloacetate; L-Alanine; Succinate; L-Aspartate; L-Glutamine; Fumarate; L-Asparagine; Citrate; Carbamoyl phosphate; Succinate semialdehyde; 4-Aminobutanoate; D-Glucosamine 6-phosphate; D-Aspartate; N-Carbamoyl-L-aspartate; 2-Oxoglutaramate; N-Acetyl-L-aspartate; 2-Oxosuccinamate; 5-Phosphoribosylamine; N-(L-Arginino)succinate; N6-(1,2-Dicarboxyethyl)-AMP; (S)-1-Pyrroline-5-carboxylate; N-Acetylaspartylglutamate; beta-Citryl-L-glutamate; N-Acetylaspartylglutamylglutamate

[Related pathways]
  Glycolysis / Gluconeogenesis; Citrate cycle (TCA cycle); Arginine biosynthesis; Purine metabolism; Pyrimidine metabolism; Glycine, serine and threonine metabolism; Monobactam biosynthesis; Lysine biosynthesis; Arginine and proline metabolism; Histidine metabolism; beta-Alanine metabolism; Cyanoamino acid metabolism; D-Amino acid metabolism; Glutathione metabolism; Amino sugar and nucleotide sugar metabolism; Pyruvate metabolism; Glyoxylate and dicarboxylate metabolism; Butanoate metabolism; C5-Branched dibasic acid metabolism; Nicotinate and nicotinamide metabolism; Pantothenate and CoA biosynthesis; Porphyrin metabolism; Nitrogen metabolism
